# Renin secretion - Pteropus vampyrus (large flying fox)
KEGG pathway pvp04924
Organism: Pteropus vampyrus (large flying fox) (Eukaryotes > Animals > Mammals > Chiroptera)
Genes are placed on KEGG's reference pathway by orthology. The organism may not use every step.
Class: Organismal Systems > Endocrine system

The aspartyl-protease renin is the key regulator of the renin-angiotensin-aldosterone system, which is critically involved in extracellular fluid volume and blood pressure homeostasis of the body. Renin is synthesized, stored in, and released into circulation by the juxtaglomerular (JG) cells of the kidney. Secretion of renin from JG cells at the organ level is controlled by the four main mechanisms: the sympathetic nervous system, the local JG apparatus baroreflex, the macula densa mechanism, and several hormones acting locally within the JG apparatus. Renin secretion at the level of renal JG cells appears to be controlled mainly by classic second messengers, namely cAMP, cGMP, and free cytosolic calcium concentration. While cAMP generally stimulates renin release and the intracellular calcium concentration suppresses the exocytosis of renin, the effects of cGMP in the regulation of the renin system are more complex as it both may stimulate or inhibit renin release.

Interactions and regulation (reference wiring, genes placed by orthology)
L-Adrenaline activates ADRB1/ADRB2/ADRB3.
ADRB1/ADRB2/ADRB3 activates 105296083 [GNAS].
105296083 [GNAS] activates ADCY5/ADCY6.
ADCY5/ADCY6 activates 3',5'-Cyclic AMP.
3',5'-Cyclic AMP activates PRKACB/PRKACA.
PRKACB/PRKACA activates CREB1 and KCNMA1.
CREB1 induces expression of REN.
L-Noradrenaline activates ADRB1/ADRB2/ADRB3.
Prostaglandin E2 activates PTGER2/PTGER4.
PTGER2/PTGER4 activates 105296083 [GNAS].
Adenosine activates ADORA1.
ADORA1 activates GNAI2/GNAI1/GNAI3.
GNAI2/GNAI1/GNAI3 inhibits ADCY5/ADCY6.
ADCYAP1 activates ADCYAP1R1.
ADCYAP1R1 activates 105296083 [GNAS].
AQP1 indirectly activates PTGER2/PTGER4.
Calcium cation inhibits ADCY5/ADCY6.
EDN1/EDN2/EDN3 activates EDNRA.
EDNRA activates 105302452 [GNAQ].
EDNRA inhibits KCNJ2.
105302452 [GNAQ] activates PLCB2 group (PLCB2, PLCB3, PLCB4, PLCB1).
PLCB2 group activates D-myo-Inositol 1,4,5-trisphosphate.
D-myo-Inositol 1,4,5-trisphosphate activates ITPR1/ITPR2/ITPR3.
AGTR1 activates Angiotensin II.
AGTR1 activates 105302452 [GNAQ].
Calcium cation activates PDE1A/PDE1C/PDE1B and CALM1 group (CALM1, CALM2, CALM3, CALML6, CALML4, 105299180 [CALM]).
CALM1 group activates PPP3CB group (PPP3CB, PPP3CA, PPP3CC, PPP3R1, PPP3R2).
Nitric oxide activates GUCY1A1 group (GUCY1A1, GUCY1A2, GUCY1B1, 105298913 [GUCY1B]).
GUCY1A1 group activates 3',5'-Cyclic GMP.
3',5'-Cyclic GMP inhibits PDE3B/105306548 [PDE3A].
NPPA activates NPR1.
NPR1 activates 3',5'-Cyclic GMP.

Genes
PLCB2 (105288781): 1-phosphatidylinositol 4,5-bisphosphate phosphodiesterase beta-2 [K05858; EC 3.1.4.11]
ADCY5 (105288850): adenylate cyclase type 5 [K08045; EC 4.6.1.1]
PPP3CB (105288852): serine/threonine-protein phosphatase 2B catalytic subunit beta isoform isoform X1 [K04348; EC 3.1.3.16]
KCNMA1 (105288884): calcium-activated potassium channel subunit alpha-1 isoform X2 [K04936]
PRKACB (105289063): cAMP-dependent protein kinase catalytic subunit beta isoform X1 [K04345; EC 2.7.11.11]
CLCA1 (105289083): calcium-activated chloride channel regulator 1 [K05027]
105289084: calcium-activated chloride channel regulator 3/4 [K05030]
CLCA2 (105289151): LOW QUALITY PROTEIN: calcium-activated chloride channel regulator 2 [K05028]
105289152: calcium-activated chloride channel regulator 3/4 [K05030]
ORAI1 (105289200): calcium release-activated calcium channel protein 1 isoform X1 [K16056]
PDE1A (105289761): calcium/calmodulin-dependent 3',5'-cyclic nucleotide phosphodiesterase 1A [K13755; EC 3.1.4.17]
CALM1 (105290127): calmodulin-1 [K02183]
ADRB1 (105291472): LOW QUALITY PROTEIN: beta-1 adrenergic receptor [K04141]
EDNRA (105291551): endothelin-1 receptor [K04197]
CTSB (105291573): cathepsin B [K01363; EC 3.4.22.1]
GUCY1A1 (105292195): guanylate cyclase soluble subunit alpha-3 isoform X1 [K12318; EC 4.6.1.2]
GUCY1B1 (105292196): guanylate cyclase soluble subunit beta-1 [K12319; EC 4.6.1.2]
ADCYAP1 (105292292): pituitary adenylate cyclase-activating polypeptide [K05262]
PRKG2 (105292433): cGMP-dependent protein kinase 2 [K19477; EC 2.7.11.12]
CALM2 (105292913): calmodulin-2 isoform X1 [K02183]
PPP3CA (105293031): serine/threonine-protein phosphatase 2B catalytic subunit alpha isoform isoform X1 [K04348; EC 3.1.3.16]
AQP1 (105293681): aquaporin-1 isoform X2 [K09864]
ADCYAP1R1 (105293683): pituitary adenylate cyclase-activating polypeptide type I receptor [K04587]
PDE1C (105293685): calcium/calmodulin-dependent 3',5'-cyclic nucleotide phosphodiesterase 1C [K13755; EC 3.1.4.17]
EDN1 (105293961): endothelin-1 [K16366]
ITPR2 (105294112): inositol 1,4,5-trisphosphate receptor type 2 [K04959]
NPPA (105294426): natriuretic peptides A [K12334]
AGTR1 (105294948): type-1 angiotensin II receptor [K04166]
GNAI2 (105295155): guanine nucleotide-binding protein G(i) subunit alpha-2 [K04630]
ITPR1 (105295171): inositol 1,4,5-trisphosphate receptor type 1 [K04958]
GNAI1 (105295517): guanine nucleotide-binding protein G(i) subunit alpha-1 [K04630]
PPP3R1 (105295781): calcineurin subunit B type 1 [K06268]
105296083: neuroendocrine secretory protein 55-like [K04632]
PPP3R2 (105296266): calcineurin subunit B type 2 [K06268]
PPP3CC (105296533): serine/threonine-protein phosphatase 2B catalytic subunit gamma isoform isoform X1 [K04348; EC 3.1.3.16]
ADORA1 (105296923): adenosine receptor A1 [K04265]
CACNA1S (105296936): voltage-dependent L-type calcium channel subunit alpha-1S [K04857]
GNAI3 (105297202): guanine nucleotide-binding protein G(k) subunit alpha [K04630]
CACNA1C (105297298): voltage-dependent L-type calcium channel subunit alpha-1C [K04850]
CALM3 (105297322): calmodulin-3 [K02183]
GUCY1A2 (105297478): guanylate cyclase soluble subunit alpha-2 [K12318; EC 4.6.1.2]
ADCY6 (105297518): adenylate cyclase type 6 isoform X1 [K08046; EC 4.6.1.1]
105297764: angiotensin-converting enzyme-like protein Ace3 [K01283; EC 3.4.15.1]
105297765: angiotensin-converting enzyme isoform X1 [K01283; EC 3.4.15.1]
PLCB3 (105297846): 1-phosphatidylinositol 4,5-bisphosphate phosphodiesterase beta-3 [K05858; EC 3.1.4.11]
CREB1 (105298404): cyclic AMP-responsive element-binding protein 1 isoform X1 [K05870]
PLCB4 (105298737): 1-phosphatidylinositol 4,5-bisphosphate phosphodiesterase beta-4 isoform X1 [K05858; EC 3.1.4.11]
105298913: guanylate cyclase soluble subunit beta-2-like [K12319; EC 4.6.1.2]
KCNJ2 (105298934): inward rectifier potassium channel 2 [K04996]
PTGER4 (105299098): prostaglandin E2 receptor EP4 subtype [K04261]
105299180: calmodulin [K02183]
ADRB2 (105299422): beta-2 adrenergic receptor isoform X1 [K04142]
PLCB1 (105299444): 1-phosphatidylinositol 4,5-bisphosphate phosphodiesterase beta-1 [K05858; EC 3.1.4.11]
ADRB3 (105300178): beta-3 adrenergic receptor [K04143]
REN (105300684): renin [K01380; EC 3.4.23.15]
ITPR3 (105301042): inositol 1,4,5-trisphosphate receptor type 3 [K04960]
PDE3B (105301483): cGMP-inhibited 3',5'-cyclic phosphodiesterase B [K13296; EC 3.1.4.17]
105302452: guanine nucleotide-binding protein G(q) subunit alpha [K04634]
PDE1B (105302622): calcium/calmodulin-dependent 3',5'-cyclic nucleotide phosphodiesterase 1B isoform X1 [K13755; EC 3.1.4.17]
CALML6 (105303606): calmodulin-like protein 6 [K02183]
EDN2 (105304035): endothelin-2 isoform X2 [K16367]
CACNA1D (105304363): LOW QUALITY PROTEIN: voltage-dependent L-type calcium channel subunit alpha-1D [K04851]
AGT (105306022): angiotensinogen [K09821]
NPR1 (105306167): atrial natriuretic peptide receptor 1 [K12323; EC 4.6.1.2]
105306548: cGMP-inhibited 3',5'-cyclic phosphodiesterase A isoform X1 [K19021; EC 3.1.4.17]
PRKACA (105308501): cAMP-dependent protein kinase catalytic subunit alpha [K04345; EC 2.7.11.11]
CACNA1F (105309056): voltage-dependent L-type calcium channel subunit alpha-1F isoform X1 [K04853]
PTGER2 (105309351): prostaglandin E2 receptor EP2 subtype isoform X1 [K04259]
CALML4 (105309689): LOW QUALITY PROTEIN: calmodulin-like protein 4 [K02183]
EDN3 (105311155): endothelin-3 [K05227]

Compounds on the reference map, across all species
H2O; ATP; ADP; AMP; Calcium cation; Adenosine; Potassium cation; Nitric oxide; L-Noradrenaline; 3',5'-Cyclic AMP; Prostaglandin E2; Cl-; L-Adrenaline; Angiotensin I; 3',5'-Cyclic GMP; D-myo-Inositol 1,4,5-trisphosphate; Angiotensin II

Related pathways
Calcium signaling pathway; cGMP-PKG signaling pathway; cAMP signaling pathway; Renin-angiotensin system
